Cyanate degradation

Organism: Helianthus annuus
Source: Plant Reactome R-HAN-1119586; GO: cyanate catabolic process (GO:0009440)

Inferred computationally, by protein orthology, from the curated rice pathway; names of forms and residue numbers follow that pathway's proteins.

Part of: Inorganic nutrients metabolism

Steps in order:

Reaction 1: Cyanate lyase
Reaction: HCO3- + cyanate + H+ -> CO2 + carbamate
Compartment: cytosol
Catalysed by: Homologues of Cyanate hydratase (LOC_Os10g33270), cyanate hydratase activity (EC 4.2.1.104)
Where:
  HCO3- = hydrogencarbonate
  Homologues of Cyanate hydratase (LOC_Os10g33270) = any of LOC110877893, LOC110937127
Followed by: step 2

Reaction 2: carbonic anhydrase
Reaction: CO2 + H2O -> HCO3-
Compartment: cytosol
Catalysed by: carbonate dehydratase, carbonate dehydratase activity (EC 4.2.1.1)
Where:
  carbonate dehydratase = any of LOC110939939, Homologues of carbonic anhydrase (LOC_OS01G45274), Homologues of carbonic anhydrase (LOC_OS09G28910)
  Homologues of carbonic anhydrase (LOC_OS01G45274) = any of LOC110879813, LOC110912480, LOC110879816, LOC110879292, LOC110896035, LOC110920631, LOC110922544
  Homologues of carbonic anhydrase (LOC_OS09G28910) = any of LOC118490164, LOC110877646

Members (12): LOC110877646, LOC110877893, LOC110879292, LOC110879813, LOC110879816, LOC110896035, LOC110912480, LOC110920631, LOC110922544, LOC110937127, LOC110939939, LOC118490164